Organism: Marinomonas profundimaris. Proteins placed by automatic annotation (unreviewed entries).

Other members. Genes: efp (D104_12675, W1RQ78)

Pathway: polypeptide chain elongation (protein biosynthesis) in Marinomonas profundimaris.
